Organism: Actinomyces howellii. Proteins placed by automatic annotation (unreviewed entries).

Sub-pathway: L-leucine from 3-methyl-2-oxobutanoate
Step 1 of 4: 2-isopropylmalate synthase (EC 2.3.3.13). Genes: leuA_1 (NCTC11636_00576, A0A448HER1)
  3-methyl-2-oxobutanoate + acetyl-CoA + H2O = (2S)-2-isopropylmalate + CoA + H(+) [RHEA:21524]
Step 2 of 4: 3-isopropylmalate dehydratase (EC 4.2.1.33). Genes: leuD (NCTC11636_00093, A0A3S4R1I4), leuC (NCTC11636_00092, A0A448HCS5)
  (2R,3S)-3-isopropylmalate = (2S)-2-isopropylmalate [RHEA:32287]
Step 3 of 4: 3-isopropylmalate dehydrogenase (EC 1.1.1.85). Genes: leuB (NCTC11636_02604, A0A448HK86)
  (2R,3S)-3-isopropylmalate + NAD(+) = 4-methyl-2-oxopentanoate + CO2 + NADH [RHEA:32271]
Step 4 of 4: branched-chain-amino-acid transaminase (EC 2.6.1.42). Genes: ilvE (NCTC11636_02605, A0A448HK97)
  L-isoleucine + 2-oxoglutarate = (S)-3-methyl-2-oxopentanoate + L-glutamate [RHEA:24801]
  L-leucine + 2-oxoglutarate = 4-methyl-2-oxopentanoate + L-glutamate [RHEA:18321]
  L-valine + 2-oxoglutarate = 3-methyl-2-oxobutanoate + L-glutamate [RHEA:24813]

Pathway: L-leucine biosynthesis (amino-acid biosynthesis) in Actinomyces howellii.
